A KEGG organism pathway
Organism: Actinotignum timonense (Prokaryotes > Bacteria > Actinomycetota > Actinotignum)
The steps and any description are KEGG's general ones. This genome's genes are matched to them by orthology.

[Reaction sequence 1 (genes listed for only part of it)]
1. UDP => dUDP. dUDP + Thioredoxin disulfide + H2O <=> Thioredoxin + UDP (R02018, EC 1.17.4.1). Catalysed by ribonucleoside-diphosphate reductase alpha chain: nrdE (CYJ17_0002710); ribonucleoside-diphosphate reductase beta chain: nrdF (CYJ17_0002730), nrdF (CYJ17_0003085).
2. dUDP <=> dUTP. Reaction R02331. No gene is listed for this step.
3. dUTP => dUMP. Reaction R02100. No gene is listed for this step.
4. dUMP => dTMP. dUMP + 5,10-Methylenetetrahydrofolate <=> Dihydrofolate + dTMP (R02101, EC 2.1.1.45). Catalysed by thymidylate synthase: CYJ17_0004610.
5. dTMP => dTDP. ATP + dTMP <=> ADP + dTDP (R02094, EC 2.7.4.9). Catalysed by dTMP kinase: tmk (CYJ17_0000740).
6. dTDP <=> dTTP. Reaction R02093. No gene is listed for this step.

[Further reactions]
UMP <=> UDP. ATP + UMP <=> ADP + UDP (R00158, EC 2.7.4.22). Catalysed by uridylate kinase: pyrH (CYJ17_0005545).
Uracil => UMP. UMP + Diphosphate <=> Uracil + 5-Phospho-alpha-D-ribose 1-diphosphate (R00966, EC 2.4.2.9). Catalysed by uracil phosphoribosyltransferase: upp (CYJ17_0002820).
UMP => Uridine. UMP + H2O <=> Uridine + Orthophosphate (R00963, EC 3.1.3.5). Catalysed by 5'-nucleotidase: CYJ17_0008465; 5'-nucleotidase: CYJ17_0000885.
Uridine => Uracil. Uridine + H2O <=> Uracil + D-Ribose (R01080, EC 3.2.2.3). Catalysed by inosine/uridine nucleosidase: CYJ17_0005385.
Uridine <=> Uracil. Uridine + Orthophosphate <=> Uracil + alpha-D-Ribose 1-phosphate (R01876, EC 2.4.2.3). Catalysed by uridine phosphorylase: CYJ17_0004585.
dUMP => dUDP. ATP + dUMP <=> ADP + dUDP (R02098, EC 2.7.4.9). Catalysed by dTMP kinase: tmk.
dUMP => Deoxyuridine. dUMP + H2O <=> Deoxyuridine + Orthophosphate (R02102, EC 3.1.3.5). Catalysed by 5'-nucleotidase: CYJ17_0008465; 5'-nucleotidase: CYJ17_0000885.
Deoxyuridine <=> Uracil. Deoxyuridine + Orthophosphate <=> Uracil + 2-Deoxy-D-ribose 1-phosphate (R02484, EC 2.4.2.3). Catalysed by uridine phosphorylase: CYJ17_0004585.
dTMP => Thymidine. dTMP + H2O <=> Thymidine + Orthophosphate (R01569, EC 3.1.3.5). Catalysed by 5'-nucleotidase: CYJ17_0008465; 5'-nucleotidase: CYJ17_0000885.
dTTP => dTMP. dTTP + H2O <=> dTMP + Diphosphate (R11323, EC 3.6.1.-). Catalysed by nucleoside triphosphate pyrophosphatase: CYJ17_0009130.
UTP => UMP. UTP + H2O <=> UMP + Diphosphate (R00662, EC 3.6.1.-). Catalysed by nucleoside triphosphate pyrophosphatase: CYJ17_0009130.
UTP => dUTP. UTP + Formate <=> dUTP + CO2 + H2O (R11635, EC 1.1.98.6). Catalysed by ribonucleoside-triphosphate reductase (formate): nrdD (CYJ17_0004470).
CTP => CMP. CTP + H2O <=> CMP + Diphosphate (R00515, EC 3.6.1.-). Catalysed by nucleoside triphosphate pyrophosphatase: CYJ17_0009130.
Cytosine => Uracil. Cytosine + H2O <=> Uracil + Ammonia (R00974, EC 3.5.4.1). Catalysed by cytosine/creatinine deaminase: codA (CYJ17_0003185).
CMP => Cytidine. CMP + H2O <=> Cytidine + Orthophosphate (R00511, EC 3.1.3.5). Catalysed by 5'-nucleotidase: CYJ17_0008465; 5'-nucleotidase: CYJ17_0000885.
CMP <=> CDP. ATP + CMP <=> ADP + CDP (R00512, EC 2.7.4.25). Catalysed by CMP/dCMP kinase: cmk (CYJ17_0006930).
CDP => dCDP. dCDP + Thioredoxin disulfide + H2O <=> Thioredoxin + CDP (R02024, EC 1.17.4.1). Catalysed by ribonucleoside-diphosphate reductase alpha chain: nrdE; ribonucleoside-diphosphate reductase beta chain: nrdF.
dCMP => Deoxycytidine. dCMP + H2O <=> Deoxycytidine + Orthophosphate (R01664, EC 3.1.3.5). Catalysed by 5'-nucleotidase: CYJ17_0008465; 5'-nucleotidase: CYJ17_0000885.
dCMP <=> dCDP. ATP + dCMP <=> ADP + dCDP (R01665, EC 2.7.4.25). Catalysed by CMP/dCMP kinase: cmk.
dCTP => dUTP. dCTP + H2O <=> dUTP + Ammonia (R02325, EC 3.5.4.13). Catalysed by dCTP deaminase: dcd (CYJ17_0003285).
CTP => dCTP. CTP + Formate <=> dCTP + CO2 + H2O (R11636, EC 1.1.98.6). Catalysed by ribonucleoside-triphosphate reductase (formate): nrdD.
5-Methylcytosine => Thymine. 5-Methylcytosine + H2O <=> Thymine + Ammonia (R01411, EC 3.5.4.1). Catalysed by cytosine/creatinine deaminase: codA.

Name of this pathway: Pyrimidine metabolism - Actinotignum timonense
KEGG pathway atim00240
Class: Metabolism > Nucleotide metabolism
